Organism: Pelagovum pacificum. Proteins placed by automatic annotation (unreviewed entries).

Sub-pathway: L-glutamate 5-semialdehyde from L-glutamate
Step 1 of 2: glutamate 5-kinase (EC 2.7.2.11). Genes: proB (FHY64_02760, A0A5C5GBQ3)
  L-glutamate + ATP = L-glutamyl 5-phosphate + ADP [RHEA:14877]
Step 2 of 2: glutamate-5-semialdehyde dehydrogenase (EC 1.2.1.41). Genes: proA (FHY64_02750, A0A5C5GBV5)
  L-glutamate 5-semialdehyde + phosphate + NADP(+) = L-glutamyl 5-phosphate + NADPH + H(+) [RHEA:19541]

Sub-pathway: L-proline from L-glutamate 5-semialdehyde
Step 1 of 1: pyrroline-5-carboxylate reductase (EC 1.5.1.2). Genes: proC (FHY64_08445, A0A5C5GJK5)
  L-proline + NAD(+) = (S)-1-pyrroline-5-carboxylate + NADH + 2 H(+) [RHEA:14105]
  L-proline + NADP(+) = (S)-1-pyrroline-5-carboxylate + NADPH + 2 H(+) [RHEA:14109]
Step 1 of 1: pyrroline-5-carboxylate reductase (EC 1.5.1.2). Genes: proC (FHY64_15015, A0A5C5GB80)
  L-proline + NADP(+) = (S)-1-pyrroline-5-carboxylate + NADPH + 2 H(+) [RHEA:14109]
  L-proline + NAD(+) = (S)-1-pyrroline-5-carboxylate + NADH + 2 H(+) [RHEA:14105]

Pathway: L-proline biosynthesis (amino-acid biosynthesis) in Pelagovum pacificum.
